L-arabinan degradation in Cryptococcus neoformans H99

Class: Glycan metabolism. Proteins placed by automatic annotation (unreviewed entries).

Other members. Genes: CNAG_05337 (J9VZ77)
